Organism: Burkholderia lata. Proteins placed by automatic annotation (unreviewed entries).

Member: phosphogluconate dehydratase (EC 4.2.1.12). Genes: edd (Bcep18194_A3746, Q39JL9)
  6-phospho-D-gluconate = 2-dehydro-3-deoxy-6-phospho-D-gluconate + H2O [RHEA:17277]

Pathway: Entner-Doudoroff pathway (carbohydrate metabolism) in Burkholderia lata.
